MapMan bin: Lipid metabolism > fatty acid metabolism > fatty acid degradation > alternative beta-oxidation > monofunctionial hydroxyacyl-CoA dehydrogenase
Species: Oryza sativa Japonica Group
Database: MapMan bin assignment (MapMan store resource 541)
Identifier: 5.1.9.3.2
Parent bin: Lipid metabolism > fatty acid metabolism > fatty acid degradation > alternative beta-oxidation

Genes assigned to this bin (1):
- LOC4344267 (probable acyl-CoA dehydrogenase IBR3)
